N(7)-methylguanine-tRNA biosynthesis in Neurospora tetrasperma FGSC 2508

Class: tRNA modification. Proteins placed by automatic annotation (unreviewed entries).

Member: tRNA (guanine(46)-N(7))-methyltransferase (EC 2.1.1.33). Genes: TRM8 (NEUTE1DRAFT_148857, F8MUT0)
  guanosine(46) in tRNA + S-adenosyl-L-methionine = N(7)-methylguanosine(46) in tRNA + S-adenosyl-L-homocysteine [RHEA:42708]
Other members. Genes: NEUTE1DRAFT_125816 (F8N1H7)
